Organism: Oryza sativa ssp. indica
Source: MapMan bin assignment (PLAZA 5.0)

Citrate synthase (2):
OsR498G0203144000.01, OsR498G1120292700.01

Aconitase (2):
OsR498G0815345200.01, OsR498G0305191400.01

Isocitrate dehydrogenase heterodimer (3):
OsR498G0100653900.01 OsR498G0204234400.01 OsR498G0408767400.01

2-oxoglutarate dehydrogenase complex (6):
OsR498G0100835400.01, OsR498G0407860000.01, OsR498G0408432700.01, OsR498G0408449100.01, OsR498G0509787700.01, OsR498G0715021500.01

Succinyl-CoA ligase heterodimer (2):
OsR498G0204337500.01, OsR498G0714624100.01

Succinate dehydrogenase complex (14):
OsR498G0102655800.01, OsR498G0202869500.01, OsR498G0408552500.01, OsR498G0510698400.01, OsR498G0611545700.01, OsR498G0611657500.01, OsR498G0713472800.01, OsR498G0714447300.01, OsR498G0815062200.01, OsR498G0815087400.01, OsR498G0917282200.01, OsR498G0917327400.01, OsR498G0917361700.01, OsR498G1120262500.01

Fumarase (1):
OsR498G0305904000.01

Mitochondrial NAD-dependent malate dehydrogenase (2):
OsR498G0101655100.01, OsR498G0511383800.01

Mitochondrial NAD-dependent malic enzyme (2):
OsR498G1019003300.01, OsR498G0714353900.01

MapMan bin: Cellular respiration > tricarboxylic acid cycle
Identifier: 2.3
Parent bin: Cellular respiration
Child terms with annotated genes: Cellular respiration > tricarboxylic acid cycle > citrate synthase (2); Cellular respiration > tricarboxylic acid cycle > aconitase (2); Cellular respiration > tricarboxylic acid cycle > isocitrate dehydrogenase heterodimer (3); Cellular respiration > tricarboxylic acid cycle > 2-oxoglutarate dehydrogenase complex (6); Cellular respiration > tricarboxylic acid cycle > succinyl-CoA ligase heterodimer (2); Cellular respiration > tricarboxylic acid cycle > succinate dehydrogenase complex (14); Cellular respiration > tricarboxylic acid cycle > fumarase (1); Cellular respiration > tricarboxylic acid cycle > mitochondrial NAD-dependent malate dehydrogenase (2); Cellular respiration > tricarboxylic acid cycle > mitochondrial NAD-dependent malic enzyme (2)
